Solute transport > primary active transport > P-type ATPase superfamily > P4 family > phospholipid flippase complex > P4-type ATPase component ALA
Cardamine hirsuta, MapMan bin assignment (PLAZA 5.0)

Identifier: 24.1.2.4.1.1
Parent bin: Solute transport > primary active transport > P-type ATPase superfamily > P4 family > phospholipid flippase complex

Genes assigned to this bin (13):
CARHR010570, CARHR013590, CARHR018100, CARHR025770, CARHR044640, CARHR053270, CARHR061520, CARHR065620, CARHR088710, CARHR146590, CARHR149380, CARHR178990, CARHR208330
